Pathway: Glycerolipid metabolism - Drepanopeziza brunnea
KEGG pathway mbe00561
Organism: Drepanopeziza brunnea (Eukaryotes > Fungi > Ascomycetes > Leotiomycetes)
Derived from the reference map by orthology, which does not show that the pathway is active here.
Class: Metabolism > Lipid metabolism

[Triacylglycerol biosynthesis (module M00089, complete in this genome)]
1. sn-Glycerol 3-phosphate => 1-Acyl-sn-glycerol 3-phosphate. sn-Glycerol 3-phosphate + Acyl-CoA <=> 1-Acyl-sn-glycerol 3-phosphate + CoA (R00851, EC 2.3.1.15). Catalysed by glycerol-3-phosphate O-acyltransferase / dihydroxyacetone phosphate acyltransferase: MBM_01050.
2. 1-Acyl-sn-glycerol 3-phosphate => Phosphatidate. Phosphatidate + CoA <=> 1-Acyl-sn-glycerol 3-phosphate + Acyl-CoA (R02241, EC 2.3.1.51). Catalysed by lysophosphatidate acyltransferase: MBM_04438; lysophospholipid acyltransferase: MBM_08219; TAG lipase / steryl ester hydrolase / phospholipase A2 / LPA acyltransferase: MBM_00894; 1-acylglycerol-3-phosphate O-acyltransferase: MBM_04418.
3. Phosphatidate => 1,2-Diacyl-sn-glycerol. Phosphatidate + H2O <=> 1,2-Diacyl-sn-glycerol + Orthophosphate (R02239, EC 3.1.3.4). Catalysed by phosphatidate phosphatase LPIN: MBM_03510; diacylglycerol diphosphate phosphatase / phosphatidate phosphatase: MBM_08159, MBM_03025.
4. 1,2-Diacyl-sn-glycerol => Triacylglycerol. Triacylglycerol + CoA <=> 1,2-Diacyl-sn-glycerol + Acyl-CoA (R02251, EC 2.3.1.20). Catalysed by diacylglycerol O-acyltransferase 1: MBM_00351.

[Acylglycerol degradation (module M00098, complete in this genome)]
1. Triacylglycerol => 1,2-Diacyl-sn-glycerol. Triacylglycerol + H2O <=> 1,2-Diacyl-sn-glycerol + Fatty acid (R02250, EC 3.1.1.3). Catalysed by triacylglycerol lipase: MBM_04684; TAG lipase / steryl ester hydrolase / phospholipase A2 / LPA acyltransferase: MBM_00894; TAG lipase / lysophosphatidylethanolamine acyltransferase: MBM_05902; lipase ATG15: MBM_08196.
2. 1,2-Diacyl-sn-glycerol => 1-Acylglycerol. 1,2-Diacyl-sn-glycerol + H2O <=> 1-Acylglycerol + Fatty acid (R02687, EC 3.1.1.3). Catalysed by triacylglycerol lipase: MBM_04684; TAG lipase / steryl ester hydrolase / phospholipase A2 / LPA acyltransferase: MBM_00894; TAG lipase / lysophosphatidylethanolamine acyltransferase: MBM_05902; lipase ATG15: MBM_08196.
3. 1-Acylglycerol => Glycerol. 1-Acylglycerol + H2O <=> Glycerol + Fatty acid (R01351, EC 3.1.1.23). Catalysed by acylglycerol lipase: MBM_09461.

[Further reactions]
  sn-Glycerol 3-phosphate => Glycerol. sn-Glycerol 3-phosphate + H2O <=> Glycerol + Orthophosphate (R00841, EC 3.1.3.21). Catalysed by glycerol-1-phosphatase: MBM_05756.
  Glycerol => sn-Glycerol 3-phosphate. ATP + Glycerol <=> ADP + sn-Glycerol 3-phosphate (R00847, EC 2.7.1.30). Catalysed by glycerol kinase: MBM_02601, MBM_01774.
  Digalactosyl-diacylglycerol => 1,2-Diacyl-3-beta-D-galactosyl-sn-glycerol. Digalactosyl-diacylglycerol + H2O <=> 1,2-Diacyl-3-beta-D-galactosyl-sn-glycerol + D-Galactose (R04470, EC 3.2.1.22). Catalysed by alpha-galactosidase: MBM_03746, MBM_05577, MBM_03164.
  1,2-Diacyl-sn-glycerol => Triacylglycerol. Phospholipid + 1,2-Diacyl-sn-glycerol <=> Lysophospholipid + Triacylglycerol (R05333, EC 2.3.1.158). Catalysed by phospholipid:diacylglycerol acyltransferase: MBM_06753.
  Glycerone => Glycerone phosphate. ATP + Glycerone <=> ADP + Glycerone phosphate (R01011, EC 2.7.1.29). Catalysed by triose/dihydroxyacetone kinase / FAD-AMP lyase (cyclizing): MBM_02793, MBM_07509.
  D-Glyceraldehyde <=> D-Glycerate. D-Glyceraldehyde + NAD+ + H2O <=> D-Glycerate + NADH + H+ (R01752, EC 1.2.1.3). Catalysed by aldehyde dehydrogenase (NAD+): MBM_05218, MBM_03637.
  D-Glycerate => 3-Phospho-D-glycerate. ATP + D-Glycerate <=> ADP + 3-Phospho-D-glycerate (R01514, EC 2.7.1.31). Catalysed by D-glycerate 3-kinase: MBM_01705.
  Glycerol <=> Glycerone. Glycerol + NADP+ <=> Glycerone + NADPH + H+ (R01039, EC 1.1.1.156). Catalysed by glycerol 2-dehydrogenase (NADP+): MBM_05936.
  Glycerol <=> D-Glyceraldehyde. Glycerol + NADP+ <=> D-Glyceraldehyde + NADPH + H+ (R01041, EC 1.1.1.2). Catalysed by alcohol dehydrogenase (NADP+): MBM_09448, MBM_05659, MBM_04675.

[Compounds on the reference map, across all species]
UDP-glucose; Acyl-CoA; sn-Glycerol 3-phosphate; D-Glucose 1-phosphate; Glycerone phosphate; Glycerol; Fatty acid; Acyl-[acyl-carrier protein]; Glycerone; 3-Phospho-D-glycerate; D-Glycerate; Phosphatidate; Triacylglycerol; D-Glyceraldehyde; 2-Phospho-D-glycerate; 1,2-Diacyl-sn-glycerol; 1-Acyl-sn-glycerol 3-phosphate; 3-Hydroxypropanal; 1-Acylglycerol; Acyl phosphate; Propane-1,3-diol; 1,2-Diacyl-3-beta-D-galactosyl-sn-glycerol; 3-D-Glucosyl-1,2-diacylglycerol; 2-Acyl-3-O-(beta-D-galactosyl)-sn-glycerol; 1,2-Diacyl-3-[3-(alpha-D-N-acetylneuraminyl)-beta-D-galactosyl]-sn-glycerol; 3-beta-D-Galactosyl-sn-glycerol; Digalactosyl-diacylglycerol; Acyl1-monogalactosyl-diacylglycerol; Diglucosyldiacylglycerol; Glycerophosphoglycoglycerolipid; Lipoteichoic acid; 1,2-Diacyl-3-alpha-D-glucosyl-sn-glycerol; alpha-Kojibiosyldiacylglycerol; UDP-6-sulfoquinovose; Sulfoquinovosyldiacylglycerol; Glycerophosphoglycoglycerolipid; Lipoteichoic acid; 1,2-Diacyl-3-O-[beta-D-galactosyl-(1->6)-beta-D-galactosyl]-sn-glycerol

[Modules complete in this genome]
  Acylglycerol degradation (M00098)
  Triacylglycerol biosynthesis (M00089)

[Related pathways]
  Glycolysis / Gluconeogenesis; Fatty acid degradation; Glycerophospholipid metabolism
